Organism: Digitaria exilis
Source: MapMan bin assignment (PLAZA 5.0)

Genes assigned to this bin (4):
Dexi1A01G0023620, Dexi1B01G0022670, Dexi3A01G0002910, Dexi3B01G0002960

MapMan bin: Coenzyme metabolism > S-adenosyl methionine (SAM) cycle > S-adenosyl homocysteine hydrolase
Identifier: 7.3.2
Parent bin: Coenzyme metabolism > S-adenosyl methionine (SAM) cycle
